Predicted complex CBLL2-COL1A1-COL1A2-COL3A1 and others
Organism: Homo sapiens
Complex Portal accession: CPX-13005

Components:
1. COL1A1 (Collagen alpha-1(I) chain, UniProt P02452)
2. COL3A1 (Collagen alpha-1(III) chain, UniProt P02461)
3. COL1A2 (Collagen alpha-2(I) chain, UniProt P08123)
4. UBXN11 (UBX domain-containing protein 11, UniProt Q5T124)
5. CBLL2 (E3 ubiquitin-protein ligase CBLL2, UniProt Q8N7E2)
6. KLF15 (Krueppel-like factor 15, UniProt Q9UIH9)

hu.MAP: huMAP3_10652.1
Evidence: machine learning method evidence used in automatic assertion (ECO:0008004)